Transport, Inner Membrane in Nitrosomonas halophila Nm1
Subsystem of EMBL GEMs Nitrosomonas halophila Nm1, a genome-scale metabolic model of Nitrosomonas halophila Nm1. It holds 79 reactions and 24 genes.
The model file names no subsystems; reactions are grouped by the subsystem or pathway that their identifiers have in BiGG, VMH, KEGG or MetaCyc, so a group may be only a fragment of its pathway.

reaction | equation | compartment | EC | gene rule | PMID
2AGPA141tipp: 2-Acyl-sn-glycero-3-phosphatidate (n-C14:1) transporter via facilitated diffusion (periplasm) | 2-tetradec-7-enoyl-sn-glycerol 3-phosphate [periplasm] -> 2-tetradec-7-enoyl-sn-glycerol 3-phosphate [cytosol] | several | - | WP_090411384.1 | -
2AGPE120tipp: 2-Acyl-sn-glycero-3-phosphoethanolamine (n-C12:0) transporter via facilitated diffusion (periplasm) | 2-Acyl-sn-glycero-3-phosphoethanolamine (n-C12:0) [periplasm] -> 2-Acyl-sn-glycero-3-phosphoethanolamine (n-C12:0) [cytosol] | several | - | WP_090411384.1 | -
2AGPE140tipp: 2-Acyl-sn-glycero-3-phosphoethanolamine (n-C14:0) transporter via facilitated diffusion (periplasm) | 2-Acyl-sn-glycero-3-phosphoethanolamine (n-C14:0) [periplasm] -> 2-Acyl-sn-glycero-3-phosphoethanolamine (n-C14:0) [cytosol] | several | - | WP_090411384.1 | -
2AGPE141tipp: 2-Acyl-sn-glycero-3-phosphoethanolamine (n-C14:1) transporter via facilitated diffusion (periplasm) | 2-Acyl-sn-glycero-3-phosphoethanolamine (n-C14:1) [periplasm] -> 2-Acyl-sn-glycero-3-phosphoethanolamine (n-C14:1) [cytosol] | several | - | WP_090411384.1 | -
2AGPE160tipp: 2-Acyl-sn-glycero-3-phosphoethanolamine (n-C16:0) transporter via facilitated diffusion (periplasm) | 2-Acyl-sn-glycero-3-phosphoethanolamine (n-C16:0) [periplasm] -> 2-Acyl-sn-glycero-3-phosphoethanolamine (n-C16:0) [cytosol] | several | - | WP_090411384.1 | -
2AGPE161tipp: 2-Acyl-sn-glycero-3-phosphoethanolamine (n-C16:1) transporter via facilitated diffusion (periplasm) | 2-Acyl-sn-glycero-3-phosphoethanolamine (n-C16:1) [periplasm] -> 2-Acyl-sn-glycero-3-phosphoethanolamine (n-C16:1) [cytosol] | several | - | WP_090411384.1 | -
2AGPE180tipp: 2-Acyl-sn-glycero-3-phosphoethanolamine (n-C18:0) transporter via facilitated diffusion (periplasm) | 2-Acyl-sn-glycero-3-phosphoethanolamine (n-C18:0) [periplasm] -> 2-Acyl-sn-glycero-3-phosphoethanolamine (n-C18:0) [cytosol] | several | - | WP_090411384.1 | -
2AGPE181tipp: 2-Acyl-sn-glycero-3-phosphoethanolamine (n-C18:1) transporter via facilitated diffusion (periplasm) | 2-Acyl-sn-glycero-3-phosphoethanolamine (n-C18:1) [periplasm] -> 2-Acyl-sn-glycero-3-phosphoethanolamine (n-C18:1) [cytosol] | several | - | WP_090411384.1 | -
2AGPG120tipp: 2-Acyl-sn-glycero-3-phosphoglycerol (n-C12:0) transporter via facilitated diffusion (periplasm) | 2-Acyl-sn-glycero-3-phosphoglycerol (n-C12:0) [periplasm] -> 2-Acyl-sn-glycero-3-phosphoglycerol (n-C12:0) [cytosol] | several | - | WP_090411384.1 | -
2AGPG140tipp: 2-Acyl-sn-glycero-3-phosphoglycerol (n-C14:0) transporter via facilitated diffusion (periplasm) | 2-Acyl-sn-glycero-3-phosphoglycerol (n-C14:0) [periplasm] -> 2-Acyl-sn-glycero-3-phosphoglycerol (n-C14:0) [cytosol] | several | - | WP_090411384.1 | -
2AGPG141tipp: 2-Acyl-sn-glycero-3-phosphoglycerol (n-C14:1) transporter via facilitated diffusion (periplasm) | 2-Acyl-sn-glycero-3-phosphoglycerol (n-C14:1) [periplasm] -> 2-Acyl-sn-glycero-3-phosphoglycerol (n-C14:1) [cytosol] | several | - | WP_090411384.1 | -
2AGPG160tipp: 2-Acyl-sn-glycero-3-phosphoglycerol (n-C16:0) transporter via facilitated diffusion (periplasm) | 2-Acyl-sn-glycero-3-phosphoglycerol (n-C16:0) [periplasm] -> 2-Acyl-sn-glycero-3-phosphoglycerol (n-C16:0) [cytosol] | several | - | WP_090411384.1 | -
2AGPG161tipp: 2-Acyl-sn-glycero-3-phosphoglycerol (n-C16:1) transporter via facilitated diffusion (periplasm) | 2-Acyl-sn-glycero-3-phosphoglycerol (n-C16:1) [periplasm] -> 2-Acyl-sn-glycero-3-phosphoglycerol (n-C16:1) [cytosol] | several | - | WP_090411384.1 | -
2AGPG180tipp: 2-Acyl-sn-glycero-3-phosphoglycerol (n-C18:0) transporter via facilitated diffusion (periplasm) | 2-Acyl-sn-glycero-3-phosphoglycerol (n-C18:0) [periplasm] -> 2-Acyl-sn-glycero-3-phosphoglycerol (n-C18:0) [cytosol] | several | - | WP_090411384.1 | -
2AGPG181tipp: 2-Acyl-sn-glycero-3-phosphoglycerol (n-C18:1) transporter via facilitated diffusion (periplasm) | 2-Acyl-sn-glycero-3-phosphoglycerol (n-C18:1) [periplasm] -> 2-Acyl-sn-glycero-3-phosphoglycerol (n-C18:1) [cytosol] | several | - | WP_090411384.1 | -
ALAALAabcpp: D-alanyl-D-alanine (DalaDala) transport via ABC system (periplasm) | ATP [cytosol] + H2O [cytosol] + D-Alanyl-D-alanine [periplasm] -> ADP [cytosol] + D-Alanyl-D-alanine [cytosol] + H+ [cytosol] + Phosphate [cytosol] | several | - | - | -
ASO3t8pp: Arsenite efflux via ATP hydrolysis (periplasm) | Arsenite [cytosol] + ATP [cytosol] + H2O [cytosol] -> ADP [cytosol] + H+ [cytosol] + Phosphate [cytosol] + Arsenite [periplasm] | several | 3.6.3.16 | WP_090412305.1 | -
ASO4rt2rpp: Arsenate reversible transport via symport (periplasm) | H+ [periplasm] + Arsenate [periplasm] <-> Arsenate [cytosol] + H+ [cytosol] | several | - | - | -
ASPt2pp: L-aspartate transport in via proton symport (periplasm) | L-Aspartate [periplasm] + H+ [periplasm] -> L-Aspartate [cytosol] + H+ [cytosol] | several | - | WP_090414963.1 | -
CA2abcpp: Calcium transport via ABC system (periplasm) | ATP [cytosol] + H2O [cytosol] + Calcium [periplasm] -> ADP [cytosol] + Calcium [cytosol] + H+ [cytosol] + Phosphate [cytosol] | several | 3.6.3.8 | WP_090413711.1 | -
CGLYabcpp: L-Cysteinylglycine (Cys-Gly) transport via ABC system (periplasm) | ATP [cytosol] + H2O [cytosol] + Cys-Gly [periplasm] -> ADP [cytosol] + Cys-Gly [cytosol] + H+ [cytosol] + Phosphate [cytosol] | several | - | - | -
CO2tpp: CO2 transporter via diffusion (periplasm) | CO2 [periplasm] <-> CO2 [cytosol] | several | - | none (spontaneous) | -
CRESt2ipp: P-cresol transport out via proton antiport (periplasm) | P-Cresol [cytosol] + H+ [periplasm] -> H+ [cytosol] + P-Cresol [periplasm] | several | - | - | -
CRO4abcpp: Chromate transport via ABC system (periplasm) | ATP [cytosol] + H2O [cytosol] + Chromate [periplasm] -> ADP [cytosol] + H+ [cytosol] + Phosphate [cytosol] + Chromate [cytosol] | several | - | WP_090410902.1 and WP_090410905.1 and WP_090410907.1 and WP_090410909.1 | -
DALAt2pp: D-alanine transport in via proton symport (periplasm) | D-Alanine [periplasm] + H+ [periplasm] -> D-Alanine [cytosol] + H+ [cytosol] | several | - | - | -
ETOHtrpp: Ethanol reversible transport via diffusion (periplasm) | Ethanol [periplasm] <-> Ethanol [cytosol] | several | - | none (spontaneous) | -
FACOAL40It2pp: Fatty-acid--CoA ligase (isobutanoate transport via vectoral Co-A coupling) | ATP [cytosol] + Coenzyme A [cytosol] + H+ [periplasm] + Isobutyrate [periplasm] -> AMP [cytosol] + H+ [cytosol] + Diphosphate [cytosol] + Isobutyryl-CoA [cytosol] | several | - | WP_090411497.1 | -
FACOAL40t2pp: Fatty-acid--CoA ligase (butanoate transport via vectoral Co-A coupling) | ATP [cytosol] + Coenzyme A [cytosol] + Butyrate (n-C4:0) [periplasm] + H+ [periplasm] -> AMP [cytosol] + Butanoyl-CoA [cytosol] + H+ [cytosol] + Diphosphate [cytosol] | several | - | WP_090411497.1 | -
FACOAL50It2pp: Fatty-acid--CoA ligase (isovalerate transport via vectoral Co-A coupling) | ATP [cytosol] + Coenzyme A [cytosol] + H+ [periplasm] + 3-Methylbutanoic acid [periplasm] -> AMP [cytosol] + H+ [cytosol] + Diphosphate [cytosol] + Isovaleryl-CoA [cytosol] | several | - | WP_090411497.1 | -
FE2Gabcpp: Iron (II) transport via ABC system (GTP) (periplasm) | GTP [cytosol] + H2O [cytosol] + Fe2+ [periplasm] -> Fe2+ [cytosol] + GDP [cytosol] + H+ [cytosol] + Phosphate [cytosol] | several | - | WP_090413554.1 | -
FE3Gabcpp: Iron (III) transport via ABC system (GTP) (periplasm) | GTP [cytosol] + H2O [cytosol] + Fe3+ [periplasm] -> Fe3+ [cytosol] + GDP [cytosol] + H+ [cytosol] + Phosphate [cytosol] | several | - | WP_090413554.1 | -
FEENTER2tpp: Enterochelin transport2 via ABC system periplasm | ATP [cytosol] + Enterochelin [cytosol] + H2O [cytosol] -> ADP [cytosol] + H+ [cytosol] + Phosphate [cytosol] + Enterochelin [periplasm] | several | - | WP_090412154.1 | -
GLCNt2rpp: D-gluconate transport via proton symport, reversible (periplasm) | D-Gluconate [periplasm] + H+ [periplasm] <-> D-Gluconate [cytosol] + H+ [cytosol] | several | - | - | -
GLUt2rpp: L-glutamate transport via proton symport, reversible (periplasm) | L-Glutamate [periplasm] + H+ [periplasm] <-> L-Glutamate [cytosol] + H+ [cytosol] | several | - | WP_090414963.1 | -
GLYCtpp: Glycerol transport via channel (periplasm) | Glycerol [cytosol] <-> Glycerol [periplasm] | several | - | none (spontaneous) | -
GTHRDabc2pp: Glutathione export via ABC system (cytoplasm to periplasm) | ATP [cytosol] + Reduced glutathione [cytosol] + H2O [cytosol] -> ADP [cytosol] + H+ [cytosol] + Phosphate [cytosol] + Reduced glutathione [periplasm] | several | - | - | -
GUAtpp: Guanine transport via diffusion (periplasm) | Guanine [periplasm] <-> Guanine [cytosol] | several | - | - | -
H2Otpp: H2O transport via diffusion (periplasm) | H2O [periplasm] <-> H2O [cytosol] | several | - | none (spontaneous) | -
INOSTt4pp: Na+/myo-inositol symporter (periplasm) | Myo-Inositol [periplasm] + Sodium [periplasm] -> Myo-Inositol [cytosol] + Sodium [cytosol] | several | - | WP_090413674.1 | -
MEOHtrpp: Methanol reversible transport via diffusion (periplasm) | Methanol [periplasm] <-> Methanol [cytosol] | several | - | none (spontaneous) | -
MSO3abcpp: Methanesulfonate transport via ABC system (periplasm) | ATP [cytosol] + H2O [cytosol] + Methanesulfonate [periplasm] -> ADP [cytosol] + H+ [cytosol] + Methanesulfonate [cytosol] + Phosphate [cytosol] | several | - | - | -
NI2t4pp: Nickel transport out via antiport (periplasm) | Nickel [cytosol] + H+ [periplasm] + Potassium [periplasm] -> H+ [cytosol] + Potassium [cytosol] + Nickel [periplasm] | several | - | - | -
PA120abcpp: Phosphatidate transport via ABC system (n-C12:0, periplasm) | ATP [cytosol] + H2O [cytosol] + 1,2-didodecanoyl-sn-glycerol 3-phosphate [cytosol] -> ADP [cytosol] + H+ [cytosol] + Phosphate [cytosol] + 1,2-didodecanoyl-sn-glycerol 3-phosphate [periplasm] | several | - | WP_090411240.1 or WP_090413828.1 | -
PA140abcpp: Phosphatidate transport via ABC system (n-C14:0, periplasm) | ATP [cytosol] + H2O [cytosol] + 1,2-ditetradecanoyl-sn-glycerol 3-phosphate [cytosol] -> ADP [cytosol] + H+ [cytosol] + Phosphate [cytosol] + 1,2-ditetradecanoyl-sn-glycerol 3-phosphate [periplasm] | several | - | WP_090411240.1 or WP_090413828.1 | -
PA141abcpp: Phosphatidate transport via ABC system (n-C14:1, periplasm) | ATP [cytosol] + H2O [cytosol] + 1,2-ditetradec-7-enoyl-sn-glycerol 3-phosphate [cytosol] -> ADP [cytosol] + H+ [cytosol] + Phosphate [cytosol] + 1,2-ditetradec-7-enoyl-sn-glycerol 3-phosphate [periplasm] | several | - | WP_090411240.1 or WP_090413828.1 | -
PA160abcpp: Phosphatidate transport via ABC system (n-C16:0, periplasm) | ATP [cytosol] + H2O [cytosol] + 1,2-dihexadecanoyl-sn-glycerol 3-phosphate [cytosol] -> ADP [cytosol] + H+ [cytosol] + Phosphate [cytosol] + 1,2-dihexadecanoyl-sn-glycerol 3-phosphate [periplasm] | several | - | WP_090411240.1 or WP_090413828.1 | -
PA161abcpp: Phosphatidate transport via ABC system (n-C16:1, periplasm) | ATP [cytosol] + H2O [cytosol] + 1,2-dihexadec-9-enoyl-sn-glycerol 3-phosphate [cytosol] -> ADP [cytosol] + H+ [cytosol] + Phosphate [cytosol] + 1,2-dihexadec-9-enoyl-sn-glycerol 3-phosphate [periplasm] | several | - | WP_090411240.1 or WP_090413828.1 | -
PA180abcpp: Phosphatidate transport via ABC system (n-C18:0, periplasm) | ATP [cytosol] + H2O [cytosol] + 1,2-dioctadecanoyl-sn-glycerol 3-phosphate [cytosol] -> ADP [cytosol] + H+ [cytosol] + Phosphate [cytosol] + 1,2-dioctadecanoyl-sn-glycerol 3-phosphate [periplasm] | several | - | WP_090411240.1 or WP_090413828.1 | -
PA181abcpp: Phosphatidate transport via ABC system (n-C18:1, periplasm) | ATP [cytosol] + H2O [cytosol] + 1,2-dioctadec-11-enoyl-sn-glycerol 3-phosphate [cytosol] -> ADP [cytosol] + H+ [cytosol] + Phosphate [cytosol] + 1,2-dioctadec-11-enoyl-sn-glycerol 3-phosphate [periplasm] | several | - | WP_090411240.1 or WP_090413828.1 | -
PE120abcpp: Phosphatidylethanolamine transport via ABC system (n-C12:0, periplasm) | ATP [cytosol] + H2O [cytosol] + Phosphatidylethanolamine (didodecanoyl, n-C12:0) [cytosol] -> ADP [cytosol] + H+ [cytosol] + Phosphate [cytosol] + Phosphatidylethanolamine (didodecanoyl, n-C12:0) [periplasm] | several | - | WP_090411240.1 or WP_090411949.1 or WP_090413828.1 | -
PE140abcpp: Phosphatidylethanolamine transport via ABC system (n-C14:0, periplasm) | ATP [cytosol] + H2O [cytosol] + Phosphatidylethanolamine (ditetradecanoyl, n-C14:0) [cytosol] -> ADP [cytosol] + H+ [cytosol] + Phosphate [cytosol] + Phosphatidylethanolamine (ditetradecanoyl, n-C14:0) [periplasm] | several | - | WP_090411240.1 or WP_090413828.1 | -
PE141abcpp: Phosphatidylethanolamine transport via ABC system (n-C14:1, periplasm) | ATP [cytosol] + H2O [cytosol] + Phosphatidylethanolamine (ditetradec-7-enoyl, n-C14:1) [cytosol] -> ADP [cytosol] + H+ [cytosol] + Phosphate [cytosol] + Phosphatidylethanolamine (ditetradec-7-enoyl, n-C14:1) [periplasm] | several | - | WP_090411240.1 or WP_090413828.1 | -
PE160abcpp: Phosphatidylethanolamine transport via ABC system (n-C16:0, periplasm) | ATP [cytosol] + H2O [cytosol] + Phosphatidylethanolamine (dihexadecanoyl, n-C16:0) [cytosol] -> ADP [cytosol] + H+ [cytosol] + Phosphate [cytosol] + Phosphatidylethanolamine (dihexadecanoyl, n-C16:0) [periplasm] | several | - | WP_090411240.1 or WP_090411949.1 or WP_090413828.1 | -
PE161abcpp: Phosphatidylethanolamine transport via ABC system (n-C16:1, periplasm) | ATP [cytosol] + H2O [cytosol] + Phosphatidylethanolamine (dihexadec-9enoyl, n-C16:1) [cytosol] -> ADP [cytosol] + H+ [cytosol] + Phosphate [cytosol] + Phosphatidylethanolamine (dihexadec-9enoyl, n-C16:1) [periplasm] | several | - | WP_090411240.1 or WP_090411949.1 or WP_090413828.1 | -
PE180abcpp: Phosphatidylethanolamine transport via ABC system (n-C18:0, periplasm) | ATP [cytosol] + H2O [cytosol] + Phosphatidylethanolamine (dioctadecanoyl, n-C18:0) [cytosol] -> ADP [cytosol] + H+ [cytosol] + Phosphate [cytosol] + Phosphatidylethanolamine (dioctadecanoyl, n-C18:0) [periplasm] | several | - | WP_090411240.1 or WP_090411949.1 or WP_090413828.1 | -
PE181abcpp: Phosphatidylethanolamine transport via ABC system (n-C18:1, periplasm) | ATP [cytosol] + H2O [cytosol] + Phosphatidylethanolamine (dioctadec-11-enoyl, n-C18:1) [cytosol] -> ADP [cytosol] + H+ [cytosol] + Phosphate [cytosol] + Phosphatidylethanolamine (dioctadec-11-enoyl, n-C18:1) [periplasm] | several | - | WP_090411240.1 or WP_090411949.1 or WP_090413828.1 | -
PG120abcpp: Phosphatidylglycerol transport via ABC system (n-C12:0, periplasm) | ATP [cytosol] + H2O [cytosol] + Phosphatidylglycerol (didodecanoyl, n-C12:0) [cytosol] -> ADP [cytosol] + H+ [cytosol] + Phosphate [cytosol] + Phosphatidylglycerol (didodecanoyl, n-C12:0) [periplasm] | several | - | WP_090411240.1 or WP_090413828.1 | -
PG140abcpp: Phosphatidylglycerol transport via ABC system (n-C14:0, periplasm) | ATP [cytosol] + H2O [cytosol] + Phosphatidylglycerol (ditetradecanoyl, n-C14:0) [cytosol] -> ADP [cytosol] + H+ [cytosol] + Phosphate [cytosol] + Phosphatidylglycerol (ditetradecanoyl, n-C14:0) [periplasm] | several | - | WP_090411240.1 or WP_090413828.1 | -
PG141abcpp: Phosphatidylglycerol transport via ABC system (n-C14:1, periplasm) | ATP [cytosol] + H2O [cytosol] + Phosphatidylglycerol (ditetradec-7-enoyl, n-C14:1) [cytosol] -> ADP [cytosol] + H+ [cytosol] + Phosphate [cytosol] + Phosphatidylglycerol (ditetradec-7-enoyl, n-C14:1) [periplasm] | several | - | WP_090411240.1 or WP_090413828.1 | -
PG160abcpp: Phosphatidylglycerol transport via ABC system (n-C16:0, periplasm) | ATP [cytosol] + H2O [cytosol] + Phosphatidylglycerol (dihexadecanoyl, n-C16:0) [cytosol] -> ADP [cytosol] + H+ [cytosol] + Phosphate [cytosol] + Phosphatidylglycerol (dihexadecanoyl, n-C16:0) [periplasm] | several | - | WP_090411240.1 or WP_090413828.1 | -
PG161abcpp: Phosphatidylglycerol transport via ABC system (n-C16:1, periplasm) | ATP [cytosol] + H2O [cytosol] + Phosphatidylglycerol (dihexadec-9-enoyl, n-C16:1) [cytosol] -> ADP [cytosol] + H+ [cytosol] + Phosphate [cytosol] + Phosphatidylglycerol (dihexadec-9-enoyl, n-C16:1) [periplasm] | several | - | WP_090411240.1 or WP_090413828.1 | -
PG180abcpp: Phosphatidylglycerol transport via ABC system (n-C18:0, periplasm) | ATP [cytosol] + H2O [cytosol] + Phosphatidylglycerol (dioctadecanoyl, n-C18:0) [cytosol] -> ADP [cytosol] + H+ [cytosol] + Phosphate [cytosol] + Phosphatidylglycerol (dioctadecanoyl, n-C18:0) [periplasm] | several | - | WP_090411240.1 or WP_090413828.1 | -
PG181abcpp: Phosphatidylglycerol transport via ABC system (n-C18:1, periplasm) | ATP [cytosol] + H2O [cytosol] + Phosphatidylglycerol (dioctadec-11-enoyl, n-C18:1) [cytosol] -> ADP [cytosol] + H+ [cytosol] + Phosphate [cytosol] + Phosphatidylglycerol (dioctadec-11-enoyl, n-C18:1) [periplasm] | several | - | WP_090411240.1 or WP_090413828.1 | -
PGP120abcpp: Phosphatidylglycerophosphate transport via ABC system (n-C12:0, periplasm) | ATP [cytosol] + H2O [cytosol] + Phosphatidylglycerophosphate (didodecanoyl, n-C12:0) [cytosol] -> ADP [cytosol] + H+ [cytosol] + Phosphate [cytosol] + Phosphatidylglycerophosphate (didodecanoyl, n-C12:0) [periplasm] | several | - | WP_090411240.1 or WP_090411949.1 or WP_090413828.1 | -
PGP140abcpp: Phosphatidylglycerophosphate transport via ABC system (n-C14:0, periplasm) | ATP [cytosol] + H2O [cytosol] + Phosphatidylglycerophosphate (ditetradecanoyl, n-C14:0) [cytosol] -> ADP [cytosol] + H+ [cytosol] + Phosphate [cytosol] + Phosphatidylglycerophosphate (ditetradecanoyl, n-C14:0) [periplasm] | several | - | WP_090411240.1 or WP_090413828.1 | -
PGP141abcpp: Phosphatidylglycerophosphate transport via ABC system (n-C14:1, periplasm) | ATP [cytosol] + H2O [cytosol] + Phosphatidylglycerophosphate (ditetradec-7-enoyl, n-C14:1) [cytosol] -> ADP [cytosol] + H+ [cytosol] + Phosphate [cytosol] + Phosphatidylglycerophosphate (ditetradec-7-enoyl, n-C14:1) [periplasm] | several | - | WP_090411240.1 or WP_090413828.1 | -
PGP160abcpp: Phosphatidylglycerophosphate transport via ABC system (n-C16:0, periplasm) | ATP [cytosol] + H2O [cytosol] + Phosphatidylglycerophosphate (dihexadecanoyl, n-C16:0) [cytosol] -> ADP [cytosol] + H+ [cytosol] + Phosphate [cytosol] + Phosphatidylglycerophosphate (dihexadecanoyl, n-C16:0) [periplasm] | several | - | WP_090411240.1 or WP_090411949.1 or WP_090413828.1 | -
PGP161abcpp: Phosphatidylglycerophosphate transport via ABC system (n-C16:1, periplasm) | ATP [cytosol] + H2O [cytosol] + Phosphatidylglycerophosphate (dihexadec-9-enoyl, n-C16:1) [cytosol] -> ADP [cytosol] + H+ [cytosol] + Phosphate [cytosol] + Phosphatidylglycerophosphate (dihexadec-9-enoyl, n-C16:1) [periplasm] | several | - | WP_090411240.1 or WP_090411949.1 or WP_090413828.1 | -
PGP180abcpp: Phosphatidylglycerophosphate transport via ABC system (n-C18:0, periplasm) | ATP [cytosol] + H2O [cytosol] + Phosphatidylglycerophosphate (dioctadecanoyl, n-C18:0) [cytosol] -> ADP [cytosol] + H+ [cytosol] + Phosphate [cytosol] + Phosphatidylglycerophosphate (dioctadecanoyl, n-C18:0) [periplasm] | several | - | WP_090411240.1 or WP_090411949.1 or WP_090413828.1 | -
PGP181abcpp: Phosphatidylglycerophosphate transport via ABC system (n-C18:1, periplasm) | ATP [cytosol] + H2O [cytosol] + Phosphatidylglycerophosphate (dioctadec-11-enoyl, n-C18:1) [cytosol] -> ADP [cytosol] + H+ [cytosol] + Phosphate [cytosol] + Phosphatidylglycerophosphate (dioctadec-11-enoyl, n-C18:1) [periplasm] | several | - | WP_090411240.1 or WP_090411949.1 or WP_090413828.1 | -
PPA_1pp: Inorganic diphosphatase (one proton translocation) (periplasm) | H2O [cytosol] + Diphosphate [cytosol] -> 2 Phosphate [cytosol] + H+ [periplasm] | several | 3.6.1.1 | WP_090410962.1 | -
PROGLYabcpp: L-Prolinylglycine (Pro-Gly) transport via ABC system (periplasm) | ATP [cytosol] + H2O [cytosol] + L-Prolinylglycine [periplasm] -> ADP [cytosol] + H+ [cytosol] + Phosphate [cytosol] + L-Prolinylglycine [cytosol] | several | - | - | -
PROt4pp: Na+/Proline-L symporter (periplasm) | Sodium [periplasm] + L-Proline [periplasm] -> Sodium [cytosol] + L-Proline [cytosol] | several | - | WP_090413494.1 or WP_090414705.1 | -
PTRCt2pp: Putrescine transport in via proton symport | H+ [periplasm] + Putrescine [periplasm] -> H+ [cytosol] + Putrescine [cytosol] | several | - | WP_090415444.1 | -
SALCHS4abcpp: Salmochelin S4 transport via ABC system periplasm | ATP [cytosol] + H2O [cytosol] + Salmochelin-S4 [cytosol] -> ADP [cytosol] + H+ [cytosol] + Phosphate [cytosol] + Salmochelin-S4 [periplasm] | several | - | WP_090412154.1 | -
SO3abcpp: Sulfite transport via ABC system (periplasm) | ATP [cytosol] + H2O [cytosol] + Sulfite [periplasm] -> ADP [cytosol] + H+ [cytosol] + Phosphate [cytosol] + Sulfite [cytosol] | several | - | WP_090410902.1 and WP_090410905.1 and WP_090410907.1 and WP_090410909.1 | -
UREAtpp: Urea transport via facilitate diffusion (periplasm) | Urea [periplasm] <-> Urea [cytosol] | several | - | WP_090415147.1 | -
INDOLEt2pp: Indole transport via proton symport, irreversible (periplasm) | H+ [cytosol] + Indole [cytosol] -> H+ [periplasm] + Indole [periplasm] | several | - | WP_090411872.1 or WP_090412572.1 or (WP_090411870.1 and WP_090411872.1) or (WP_090411870.1 and WP_090412572.1) or (WP_090411870.1 and WP_090411872.1 and WP_090413291.1) | -
INDOLEt2rpp: Indole transport via proton symport, reversible (periplasm) | H+ [periplasm] + Indole [periplasm] <-> H+ [cytosol] + Indole [cytosol] | several | - | - | -